Glycolysis in Candidatus Methylopumilus planktonicus

Class: Carbohydrate degradation. Proteins placed by automatic annotation (unreviewed entries).

Sub-pathway: D-glyceraldehyde 3-phosphate and glycerone phosphate from D-glucose
Step 2 of 4: glucose-6-phosphate isomerase (EC 5.3.1.9). Genes: pgi (BN1208_0816, A0A0D6EW20)
  alpha-D-glucose 6-phosphate = beta-D-fructose 6-phosphate [RHEA:11816]

Sub-pathway: D-glyceraldehyde 3-phosphate from glycerone phosphate
Step 1 of 1: triose-phosphate isomerase (EC 5.3.1.1). Genes: tpiA (BN1208_0458, A0A0D6EUI0)
  D-glyceraldehyde 3-phosphate = dihydroxyacetone phosphate [RHEA:18585]

Sub-pathway: pyruvate from D-glyceraldehyde 3-phosphate
Step 2 of 5: phosphoglycerate kinase (EC 2.7.2.3). Genes: pgk (BN1208_1155, A0A0D6EX27)
  (2R)-3-phosphoglycerate + ATP = (2R)-3-phospho-glyceroyl phosphate + ADP [RHEA:14801]
Step 3 of 5: phosphoglycerate mutase (2,3-diphosphoglycerate-dependent) (EC 5.4.2.11); phosphoglycerate mutase (2,3-diphosphoglycerate-independent) (EC 5.4.2.12). Genes: gpmI (BN1208_0336, A0A0D6EU10)
  (2R)-2-phosphoglycerate = (2R)-3-phosphoglycerate [RHEA:15901]
Step 4 of 5: phosphopyruvate hydratase (EC 4.2.1.11). Genes: eno (BN1208_0630, A0A0D6EVJ4)
  (2R)-2-phosphoglycerate = phosphoenolpyruvate + H2O [RHEA:10164]
